Protein biosynthesis > mRNA quality control > NGD No-Go Decay > DOM34-HBS1 aberrant mRNA detection complex
Chlamydomonas reinhardtii, MapMan bin assignment (PLAZA 5.0)

Identifier: 17.3.3.1
Parent bin: Protein biosynthesis > mRNA quality control > NGD No-Go Decay
Child terms with annotated genes: Protein biosynthesis > mRNA quality control > NGD No-Go Decay > DOM34-HBS1 aberrant mRNA detection complex > component DOM34/LML1 (1)

Protein biosynthesis > mRNA quality control > NGD No-Go Decay > DOM34-HBS1 aberrant mRNA detection complex > component DOM34/LML1 (1):
CHLRE_09g388615v5
